Pathway: MAPK signaling pathway - Colossoma macropomum (tambaqui) (part 1 of 2)
KEGG pathway cmao04010
Organism: Colossoma macropomum (tambaqui) (Eukaryotes > Animals > Fishes > Characiformes)
Projected from a reference pathway through KEGG orthologs, so not all of it need apply to this organism.
Class: Environmental Information Processing > Signal transduction

The mitogen-activated protein kinase (MAPK) cascade is a highly conserved module that is involved in various cellular functions, including cell proliferation, differentiation and migration. Mammals express at least four distinctly regulated groups of MAPKs, extracellular signal-related kinases (ERK)-1/2, Jun amino-terminal kinases (JNK1/2/3), p38 proteins (p38alpha/beta/gamma/delta) and ERK5, that are activated by specific MAPKKs: MEK1/2 for ERK1/2, MKK3/6 for the p38, MKK4/7 (JNKK1/2) for the JNKs, and MEK5 for ERK5. Each MAPKK, however, can be activated by more than one MAPKKK, increasing the complexity and diversity of MAPK signalling. Presumably each MAPKKK confers responsiveness to distinct stimuli. For example, activation of ERK1/2 by growth factors depends on the MAPKKK c-Raf, but other MAPKKKs may activate ERK1/2 in response to pro-inflammatory stimuli.

Interactions and regulation (reference wiring, genes placed by orthology):
  Key: -> activation, -| inhibition, => induced expression, =| repressed expression, --- binding, -+- dissociation, ..> indirect effect, -/- lost interaction, ... state change.
  3',5'-Cyclic AMP -> rapgef2/si:dkey-253i9.4; prkacab group (prkacab, prkacaa, prkacba, prkacbb)
  rapgef2/si:dkey-253i9.4 -> hrasa group (hrasa, hrasb, kras, nras, rras, rras2, mras, zgc:55558, si:ch73-116o1.2)
  hrasa group -> braf; raf1b/raf1a; araf
  hrasa group is linked to map3k1 (relation type not given)
  araf -> map2k1; map2k2b/map2k2a (phosphorylation)
  map2k2b/map2k2a phosphorylates mapk3/mapk1
  mapk3/mapk1 --- lamtor3
  mapk3/mapk1 phosphorylates mapta, stmn1a/stmn1b, pla2g4aa group (pla2g4aa, pla2g4ab, pla2g4f.1, 118802833 [PLA2G4], 118804945 [PLA2G4], 118804946 [PLA2G4], 118804947 [PLA2G4], 118804949 [PLA2G4], 118804951 [PLA2G4], 118804952 [PLA2G4], 118805116 [PLA2G4], 118805117 [PLA2G4], 118806033 [PLA2G4], 118806034 [PLA2G4], 118806035 [PLA2G4], 118806040 [PLA2G4], 118806041 [PLA2G4], 118806042 [PLA2G4], 118806044 [PLA2G4]), mknk2a/mknk2b/mknk1, rps6ka3b group (rps6ka3b, rps6kal, rps6ka2, rps6ka3a, rps6ka1), elk1, elk4 and the complex of myca/mycb + max/118823232 [MAX]
  lamtor3 --- map2k1; map2k2b/map2k2a
  map2k1 phosphorylates mapk3/mapk1
  rps6ka3b group phosphorylates atf4a
  mknk2a/mknk2b/mknk1 phosphorylates atf4a
  raf1b/raf1a phosphorylates map2k1 and map2k2b/map2k2a
  braf phosphorylates map2k1 and map2k2b/map2k2a
  map3k1 phosphorylates ikbkb group (ikbkb, ikbkg, 118810516 [IKBKA], 118810719 [IKBKA]), map2k4a/map2k4b, map2k1 and map2k2b/map2k2a
  ikbkb group ..> nfkb1 group (nfkb1, rela, relb, 118810057 [NFKB2])
  map2k4a/map2k4b --- mapk8ip3; crk/crkl/118814796 [CRK]; flna; arrb2b/arrb1/arrb2a
  map2k4a/map2k4b phosphorylates mapk8b group (mapk8b, mapk8a, mapk10, mapk9)
  mapk8ip3 --- map3k1
  mapk8b group --- mapk8ip3; crk/crkl/118814796 [CRK]
  mapk8b group phosphorylates june group (june, jun, fosab, fosaa, si:ch211-153j24.3), jund, elk1 and tp53/118826251 [TP53]
  mapk8b group -| nfatc1/118797143 [NFATC1]; nfatc3b/nfatc3a (phosphorylation)
  prkacab group phosphorylates rap1ab/rap1aa/rap1b
  rap1ab/rap1aa/rap1b -> braf
  Diacylglycerol -> prkcaa group (prkcaa, prkcba, prkcbb, prkcg, si:ch73-374l24.1); prkacab group
  prkcaa group phosphorylates hrasa group and raf1b/raf1a
  cacna1aa group (cacna1aa, cacna1ab, cacna1bb, cacna1ba, cacna1c, cacna1db, cacna1ea, cacna1eb, cacna1fb, cacna1fa, cacna1g, cacna1ha, cacna1ia, cacna1sa, cacna1sb, cacna2d1a, cacna2d2b, cacna2d2a, cacna2d3, cacna2d3a, cacna2d4b, cacna2d4a, cacnb1, cacnb3b, cacnb3a, cacnb4b, cacnb4a, cacng1a, cacng1b, cacng2a, cacng3a, cacng3b, cacng4a, cacng4b, cacng5a, cacng5b, cacng6a, cacng6b, cacng7a, cacng7b, cacng8a, cacng8b, 118799526 [CACNA1D], 118807435 [CACNA1I], 118817770 [CACNA2D1], 118826609 [CACNB2], 118807880 [CACNG2]) is linked to rasgrf1/rasgrf2a/rasgrf2b and rasgrp4 group (rasgrp4, rasgrp2, rasgrp3, 118824094 [RASGRP1], 118816665 [RASGRP2]) via Calcium cation
  rasgrp4 group -> hrasa group
  rasgrf1/rasgrf2a/rasgrf2b -> hrasa group
  egf group (egf, tgfa, fgf1a, fgf1b, fgf2, fgf8b, fgf7, fgf6a, fgf24, fgf20b, fgf16, fgf8a, fgf9, fgf6b, fgf18a, fgf17, fgf20a, fgf3, fgf4, fgf22, fgf10a, fgf18b, fgf10b, fgf5, fgf19, fgf21, fgf23, ngfb, ngfa, bdnf, ntf3, ins, insb, igf1, igf2b, igf2a, pdgfab, pdgfba, pdgfd, pdgfc, csf1a, kitlga, kitlgb, vegfaa, vegfab, pgfa, pgfb, vegfd, vegfc, hgfa, hgfb, angpt1, angpt2b, angpt2a, efna2a, efna3a, efna1a, efna5b, efna5a, efna3b, efna1b, gdnfa, nrtn, 118812796 [FGF21], 118806701 [FGF23], 118800533 [INS], 118804610 [PDGFA], 118820167 [VEGFA], 118813603 [ANGPT1], 118819370 [EFNA], si:dkey-246i14.3, 118827050 [GDNF], 118797117 [NRTN], 118796907 [ARTN], 118807596 [ARTN], 118804575 [PSPN]) -> egfra group (egfra, erbb2, erbb3a, erbb3b, fgfr1a, fgfr2, fgfr3, fgfr4, ngfrb, nradd, ngfra, ntrk1, ntrk2a, ntrk2b, insrb, insra, igf1ra, igf1rb, pdgfra, pdgfrb, csf1ra, csf1rb, kita, kitb, flt1, kdrl, flt4, kdr, met, tek, epha2a, epha2b, ret, 118823220 [EGFR], 118796652 [ERBB4], si:ch73-383l1.1, 118804330 [ERBB4], 118824710 [FGFR2], 118798656 [FLT3], 118798658 [FLT3])
  gna12a group (gna12a, gng12a, gng12b, 118821274 [GNG12]) -> rasa2
  rasa2 -| hrasa group
  sos2/sos1 --- grb2a/grb2b
  sos2/sos1 -> hrasa group
  grb2a/grb2b --- egfra group
  nf1a/nf1b -| hrasa group
  rasa1b/rasa1a -| hrasa group
  ptprr group (ptprr, ptpn5, dusp3b, dusp3a) -| mapk3/mapk1 (dephosphorylation)
  dusp1 group (dusp1, dusp7, dusp5, dusp8a, dusp16, dusp2, dusp4, dusp6, dusp10, 118822558 [DUSP2S]) -| mapk3/mapk1 (dephosphorylation)
  hspa8b group (hspa8b, hsc70, hspa1b, 118821360 [HSPA1_6_8], 118821361 [HSPA1_6_8], 118821362 [HSPA1_6_8], 118821363 [HSPA1_6_8], 118824749 [HSPA1_6_8], 118824892 [HSPA1_6_8]) -| mapk8b group
  ppp3cb group (ppp3cb, ppp3ca, ppp3ccb, ppp3cca, ppp3r1b, ppp3r1a, 118826616 [PPP3C]) dephosphorylates nfatc1/118797143 [NFATC1] and nfatc3b/nfatc3a
  the complex of srfb/srfa + elk4 + elk1 => fosab/fosaa/si:ch211-153j24.3
  srfb/srfa --- elk1; elk4
  rac1b group (rac1b, cdc42, cdc42l, cdc42l2, rac2, rac3b, rac3a, 118809209 [RAC1], 118805943 [CDC42]) -> map3k1; pak1/pak2b/pak2a
  pak1/pak2b/pak2a phosphorylates map3k2/map3k22/map3k3
  map4k4/118798351 [MAP4K4]/si:zfos-2326c3.2 phosphorylates map3k1
  map4k3a/map4k3b phosphorylates map3k1
  map3k9/map3k10/map3k21 phosphorylates map2k7
  map2k7 --- mapk8ip3
  map2k7 phosphorylates mapk8b group
  map3k8 phosphorylates map3k14a/map3k14b, ikbkb group, map2k1 and map2k2b/map2k2a
  map3k14a/map3k14b ..> nfkb1 group
  map3k14a/map3k14b phosphorylates ikbkb group
  ppm1na group (ppm1na, ppm1aa, ppm1ab, ppm1nb) -| map2k6; map2k7; map2k4a/map2k4b (dephosphorylation)
  map2k6 phosphorylates mapk14b group (mapk14b, mapk12b, mapk11, mapk14a, mapk13, mapk12a, zgc:171775)
  mapk14b group phosphorylates atf2, elk1, tp53/118826251 [TP53], elk4, ddit3, max/118823232 [MAX], mef2ca/mef2cb, mapkapk5, mapkapk2a/mapkapk2b/mapkapk3, rps6ka5/rps6ka4 and cdc25b
  rps6ka5/rps6ka4 phosphorylates atf4a
  mapkapk2a/mapkapk2b/mapkapk3 phosphorylates hspb15/hspb1/118827189 [HSPB1] and atf4a
  mapkapk5 phosphorylates hspb15/hspb1/118827189 [HSPB1]
  mapk8ip1a/mapk8ip1b/mapk8ip2 --- mapk8b group; map2k7; 118816669 [MAP3K11]
  118816669 [MAP3K11] --- mapk8ip3
  118816669 [MAP3K11] phosphorylates map2k7
  dusp7 group (dusp7, dusp5, dusp8a, dusp16, dusp2, dusp4, dusp10, 118822558 [DUSP2S]) -| mapk8b group; mapk14b group (dephosphorylation)
  mecom -| mapk8b group
  tnfa -> tnfrsf1a
  tnfrsf1a is linked to tradd (relation type not given)
  tradd -> traf2b/traf2a
  tradd -> 118806926 [CASP3]/118806927 [CASP3]/118817001 [CASP3] (indirect effect)
  118806926 [CASP3]/118806927 [CASP3]/118817001 [CASP3] -> stk3/118808687 [STK4]; pak1/pak2b/pak2a; map3k1
  traf2b/traf2a -> map4k6/map4k2; 118800999 [MAP3K5]/si:ch211-1i11.3; map3k1; tab1
  tab1 -> map3k7
  map3k7 phosphorylates map3k14a/map3k14b, ikbkb group, map2k6 and nlk2/nlk1
  118800999 [MAP3K5]/si:ch211-1i11.3 phosphorylates map2k6
  il1b/118824594 [IL1B] -> zmp:0000000936 group (zmp:0000000936, il1rl2, 118798130 [IL1R1], 118798495 [IL1RAP])
  zmp:0000000936 group -> myd88
  myd88 -> irak1/irak4
  irak1/irak4 -> traf6 (indirect effect)
  traf6 --- tab1
  faslg -> 118823507 [TNFRSF6]/118823508 [TNFRSF6]
  118823507 [TNFRSF6]/118823508 [TNFRSF6] -> daxx
  daxx -> 118800999 [MAP3K5]/si:ch211-1i11.3
  tgfb1a group (tgfb1a, tgfb1b, tgfb5, tgfb2, tgfb3) -> tgfbr2l group (tgfbr2l, tgfbr2b, tgfbr1b, 118801892 [TGFBR2])
  tgfbr2l group -> daxx
  map3k12/map3k13 phosphorylates map2k7
  map3k20a/118808074 [ZAK] phosphorylates map2k7
  akt3b group (akt3b, akt3a, akt2, akt1, 118815953 [AKT]) -| 118800999 [MAP3K5]/si:ch211-1i11.3; map2k4a/map2k4b (phosphorylation)
  ptprr group -| mapk8b group; mapk14b group (dephosphorylation)
  gadd45aa group (gadd45aa, gadd45ab, gadd45ga, gadd45ba, gadd45bb, 118820040 [GADD45]) -> map3k4
  map3k4 -> map2k6 (phosphorylation)
  tab2 --- traf6
  tab2 -> map3k7
  ecsit --- traf6
  taok1a group (taok1a, taok3b, taok2b, taok1b, taok2a, taok3a) -> map2k6 (phosphorylation)
  ppm1bb/ppm1ba -| map3k7 (dephosphorylation)
  ppp5c -| 118800999 [MAP3K5]/si:ch211-1i11.3 (dephosphorylation)
  map2k5 phosphorylates mapk7
  mapk7 phosphorylates nr4a1/118799563 [NR4A1]

Genes:
  118796652: receptor tyrosine-protein kinase erbB-4-like [K05085; EC 2.7.10.1]
  egfra (118796721): epidermal growth factor receptor [K04361; EC 2.7.10.1]
  118796907: artemin [K25415]
  vegfaa (118796942): vascular endothelial growth factor A-A isoform X1 [K05448]
  tgfb1a (118796969): transforming growth factor, beta 1a [K13375]
  gng12a (118796989): guanine nucleotide-binding protein G(I)/G(S)/G(O) subunit gamma-12a isoform X1 [K04347]
  ppp5c (118797034): serine/threonine-protein phosphatase 5 [K04460; EC 3.1.3.16]
  118797117: neurturin [K25414]
  118797143: nuclear factor of activated T-cells, cytoplasmic 1 [K04446]
  map2k2b (118797185): dual specificity mitogen-activated protein kinase kinase 2b [K04369; EC 2.7.12.2]
  gadd45aa (118797223): growth arrest and DNA-damage-inducible, alpha, a [K04402]
  jund (118797227): transcription factor jun-D [K04449]
  prkacab (118797821): cAMP-dependent protein kinase catalytic subunit alpha [K04345; EC 2.7.11.11]
  ppp3r1b (118797878): calcineurin subunit B type 1b [K06268]
  118798130: interleukin 1 receptor type I [K04386]
  akt3b (118798278): RAC-gamma serine/threonine-protein kinase [K04456; EC 2.7.11.1]
  118798351: LOW QUALITY PROTEIN: TRAF2 and NCK-interacting protein kinase-like [K04407; EC 2.7.11.1]
  118798495: interleukin 1 receptor accessory protein [K04723]
  map3k22 (118798602): mitogen-activated protein kinase kinase kinase 22 [K04421; EC 2.7.11.25]
  pdgfd (118798611): platelet-derived growth factor D isoform X1 [K05450]
  flt1 (118798654): vascular endothelial growth factor receptor 1 isoform X1 [K05096; EC 2.7.10.1]
  118798656: receptor-type tyrosine-protein kinase FLT3-like [K05092; EC 2.7.10.1]
  118798658: receptor-type tyrosine-protein kinase FLT3-like isoform X1 [K05092; EC 2.7.10.1]
  ntrk1 (118798677): LOW QUALITY PROTEIN: high affinity nerve growth factor receptor [K03176; EC 2.7.10.1]
  rps6ka3b (118798850): ribosomal protein S6 kinase alpha-3 isoform X1 [K04373; EC 2.7.11.1]
  myd88 (118798879): myeloid differentiation primary response protein MyD88 [K04729]
  mecom (118798921): MDS1 and EVI1 complex locus protein EVI1-A isoform X1 [K04462; EC 2.1.1.367]
  myca (118799079): transcriptional regulator Myc-A [K04377]
  mapkapk2a (118799279): MAP kinase-activated protein kinase 2 isoform X1 [K04443; EC 2.7.11.1]
  cacna1sa (118799299): calcium channel, voltage-dependent, L type, alpha 1S subunit, a isoform X1 [K04857]
  cdc42 (118799432): cell division control protein 42 homolog isoform X1 [K04393]
  raf1b (118799451): RAF proto-oncogene serine/threonine-protein kinase [K04366; EC 2.7.11.1]
  rap1ab (118799483): ras-related protein rap1ab [K04353]
  118799526: voltage-dependent calcium channel L type alpha-1D [K04851]
  mapkapk3 (118799535): MAP kinase-activated protein kinase 3 [K04444; EC 2.7.11.1]
  118799563: nuclear receptor subfamily 4 group A member 1 [K04465]
  elk4 (118799703): ETS domain-containing protein Elk-4 [K04376]
  relb (118799712): putative transcription factor p65 homolog isoform X1 [K09253]
  mapk14b (118799753): mitogen-activated protein kinase 14B isoform X1 [K04441; EC 2.7.11.24]
  cacna2d2b (118799797): voltage-dependent calcium channel subunit alpha-2/delta-2b [K04859]
  csf1a (118799836): macrophage colony-stimulating factor 1a [K05453]
  cacna2d3 (118799965): voltage-dependent calcium channel subunit alpha-2/delta-3 [K04860]
  hspa8b (118800213): heat shock protein family A (Hsp70) member 8b [K03283]
  dusp7 (118800391): dual specificity protein phosphatase 7 [K04459; EC 3.1.3.16, 3.1.3.48]
  rras (118800505): ras-related protein R-Ras [K07830]
  118800533: insulin [K04526]
  mras (118800919): ras-related protein M-Ras [K07831]
  118800999: mitogen-activated protein kinase kinase kinase 5-like [K04426; EC 2.7.11.25]
  arrb2b (118801235): arrestin, beta 2b [K04439]
  pdgfab (118801273): platelet-derived growth factor alpha polypeptide b [K04359]
  dusp3b (118801277): dual specificity protein phosphatase 3b [K17614; EC 3.1.3.16, 3.1.3.48]
  crk (118801389): adapter molecule crk [K04438]
  rasgrf1 (118801429): ras-specific guanine nucleotide-releasing factor 1 [K04349]
  ppp3cb (118801443): serine/threonine-protein phosphatase 2B catalytic subunit beta isoform [K04348; EC 3.1.3.16]
  zmp:0000000936 (118801536): interleukin-1 receptor type 1 isoform X1 [K04386]
  il1rl2 (118801537): interleukin 1 receptor type I [K04386]
  map4k4 (118801552): TRAF2 and NCK-interacting protein kinase isoform X1 [K04407; EC 2.7.11.1]
  ins (118801651): insulin [K04526]
  taok1a (118801660): serine/threonine-protein kinase TAO1 [K04429; EC 2.7.11.1]
  118801892: TGF-beta receptor type-2-like [K04388; EC 2.7.11.30]
  fgf8b (118801957): LOW QUALITY PROTEIN: fibroblast growth factor 8b [K04358]
  nf1a (118802011): neurofibromin isoform X1 [K08052]
  stmn1a (118802126): stathmin 1a [K04381]
  prkcba (118802149): protein kinase C, beta a [K19662; EC 2.7.11.13]
  cacng3a (118802156): voltage-dependent calcium channel gamma-3 [K04868]
  hspb15 (118802425): heat shock protein, alpha-crystallin-related, b15 [K04455]
  arrb1 (118802438): beta-arrestin-1 [K04439]
  taok3b (118802442): serine/threonine-protein kinase TAO3 [K04429; EC 2.7.11.1]
  cacna1aa (118802488): LOW QUALITY PROTEIN: voltage-dependent P/Q-type calcium channel subunit alpha-1A [K04344]
  vegfd (118802702): vascular endothelial growth factor D isoform X1 [K05449]
  118802833: cytosolic phospholipase A2 [K16342; EC 3.1.1.4]
  map2k7 (118802941): dual specificity mitogen-activated protein kinase kinase 7 isoform X1 [K04431; EC 2.7.12.2]
  ppm1na (118803116): protein phosphatase, Mg2+/Mn2+ dependent, 1Na (putative) isoform X1 [K04457; EC 3.1.3.16]
  si:ch73-383l1.1 (118803545): receptor tyrosine-protein kinase erbB-4 [K05085; EC 2.7.10.1]
  hsc70 (118803729): heat shock cognate 71 kDa protein [K03283]
  map4k3a (118803795): mitogen-activated protein kinase kinase kinase kinase 3 isoform X1 [K04406; EC 2.7.11.1]
  cacna1ab (118803808): calcium channel, voltage-dependent, P/Q type, alpha 1A subunit, b [K04344]
  fgf7 (118804008): fibroblast growth factor 7 [K04358]
  nlk2 (118804040): serine/threonine-protein kinase NLK [K04468; EC 2.7.11.24]
  118804330: receptor tyrosine-protein kinase erbB-4-like isoform X1 [K05085; EC 2.7.10.1]
  118804575: persephin [K25416]
  118804610: platelet-derived growth factor subunit A [K04359]
  dusp5 (118804632): dual specificity protein phosphatase 5 [K04459; EC 3.1.3.16, 3.1.3.48]
  pdgfba (118804635): LIM domain-containing protein A isoform X1 [K17386]
  pla2g4aa (118804709): LOW QUALITY PROTEIN: cytosolic phospholipase A2 [K16342; EC 3.1.1.4]
  mknk2a (118804718): MAP kinase-interacting serine/threonine-protein kinase 2a [K04372; EC 2.7.11.1]
  efna2a (118804768): ephrin-A2 [K05462]
  118804945: cytosolic phospholipase A2 [K16342; EC 3.1.1.4]
  118804946: cytosolic phospholipase A2 [K16342; EC 3.1.1.4]
  118804947: cytosolic phospholipase A2 [K16342; EC 3.1.1.4]
  118804949: cytosolic phospholipase A2 [K16342; EC 3.1.1.4]
  118804951: cytosolic phospholipase A2 [K16342; EC 3.1.1.4]
  118804952: cytosolic phospholipase A2 [K16342; EC 3.1.1.4]
  tnfa (118805034): tumor necrosis factor a (TNF superfamily, member 2) [K03156]
  118805116: cytosolic phospholipase A2 [K16342; EC 3.1.1.4]
  118805117: cytosolic phospholipase A2 [K16342; EC 3.1.1.4]
  map2k4a (118805346): dual specificity mitogen-activated protein kinase kinase 4a isoform X1 [K04430; EC 2.7.12.2]
  stk3 (118805484): serine/threonine-protein kinase 3 [K04412]
  angpt2b (118805529): angiopoietin-2b [K05466]
  map3k20a (118805584): mitogen-activated protein kinase kinase kinase 20 isoform X1 [K04424; EC 2.7.11.25]
  angpt1 (118805668): angiopoietin-1 [K05465]
  cacna1ha (118805692): LOW QUALITY PROTEIN: voltage-dependent T-type calcium channel subunit alpha-1H [K04855]
  atf2 (118805699): cyclic AMP-dependent transcription factor ATF-2 [K04450]
  gna12a (118805729): guanine nucleotide-binding protein subunit alpha-12a [K04346]
  daxx (118805918): death domain-associated protein 6 isoform X1 [K02308]
  118805943: cell division control protein 42 homolog [K04393]
  efna3a (118805960): ephrin-A3 [K05462]
  efna1a (118805961): ephrin-A1a [K05462]
  cacng7a (118806007): calcium channel, voltage-dependent, gamma subunit 7a isoform X1 [K04872]
  cacng8a (118806008): calcium channel, voltage-dependent, gamma subunit 8a [K04873]
  cacng6a (118806009): calcium channel, voltage-dependent, gamma subunit 6a [K04871]
  118806033: cytosolic phospholipase A2 [K16342; EC 3.1.1.4]
  118806034: cytosolic phospholipase A2 [K16342; EC 3.1.1.4]
  118806035: cytosolic phospholipase A2 [K16342; EC 3.1.1.4]
  118806040: cytosolic phospholipase A2 [K16342; EC 3.1.1.4]
  118806041: cytosolic phospholipase A2 [K16342; EC 3.1.1.4]
  118806042: cytosolic phospholipase A2 [K16342; EC 3.1.1.4]
  118806044: cytosolic phospholipase A2 [K16342; EC 3.1.1.4]
  prkacaa (118806091): protein kinase, cAMP-dependent, catalytic, alpha, genome duplicate a isoform X1 [K04345; EC 2.7.11.11]
  nfatc1 (118806194): nuclear factor of activated T-cells, cytoplasmic 1 isoform X1 [K04446]
  insb (118806420): preproinsulin b [K04526]
  egf (118806475): pro-epidermal growth factor [K04357]
  mapk8ip1a (118806602): C-Jun-amino-terminal kinase-interacting protein 1a [K04434]
  118806701: fibroblast growth factor 23 [K22428]
  fgf6a (118806702): fibroblast growth factor 6a [K04358]
  kitlga (118806720): kit ligand a [K05461]
  dusp6 (118806722): dual specificity protein phosphatase 6 [K21946; EC 3.1.3.16, 3.1.3.48]
  met (118806734): hepatocyte growth factor receptor isoform X1 [K05099; EC 2.7.10.1]
  cacna2d4b (118806735): voltage-dependent calcium channel subunit alpha-2/delta-4 [K04861]
  tgfb5 (118806906): transforming growth factor beta-2 proprotein [K13376]
  fgf24 (118806916): fibroblast growth factor 24 isoform X1 [K04358]
  118806926: caspase 3 [K02187; EC 3.4.22.56]
  118806927: caspase 3 [K02187; EC 3.4.22.56]
  fgf20b (118806955): fibroblast growth factor 20b [K04358]
  rapgef2 (118807008): LOW QUALITY PROTEIN: rap guanine nucleotide exchange factor 2 [K08018]
  tgfbr2l (118807159): TGF-beta receptor type-2 [K04388; EC 2.7.11.30]
  kdrl (118807172): vascular endothelial growth factor receptor kdr-like [K05096; EC 2.7.10.1]
  si:zfos-2326c3.2 (118807237): mitogen-activated protein kinase kinase kinase kinase 4 isoform X1 [K04407; EC 2.7.11.1]
  rps6kal (118807265): ribosomal protein S6 kinase alpha-6 [K04373; EC 2.7.11.1]
  pdgfc (118807284): platelet-derived growth factor C isoform X1 [K05450]
  flt4 (118807325): vascular endothelial growth factor receptor 3 isoform X1 [K05097; EC 2.7.10.1]
  dusp1 (118807327): dual specificity protein phosphatase 1 [K21278; EC 3.1.3.16, 3.1.3.48]
  fgf16 (118807349): fibroblast growth factor 16 [K04358]
  118807435: voltage-dependent calcium channel T type alpha-1I [K04856]
  cacng5a (118807503): calcium channel, voltage-dependent, gamma subunit 5a isoform X1 [K04870]
  ngfb (118807564): nerve growth factor [K02582]
  118807596: artemin [K25415]
  map3k13 (118807602): mitogen-activated protein kinase kinase kinase 13 [K04422; EC 2.7.11.25]
  gadd45ab (118807727): growth arrest and DNA-damage-inducible, alpha, b [K04402]
  gng12b (118807728): guanine nucleotide-binding protein G(I)/G(S)/G(O) subunit gamma-12 [K04347]
  cacnb4b (118807752): voltage-dependent L-type calcium channel subunit beta-4b isoform X1 [K04865]
  map3k2 (118807844): mitogen-activated protein kinase kinase kinase 2 [K04420; EC 2.7.11.25]
  118807880: voltage-dependent calcium channel gamma-2 [K04867]
  tab1 (118807882): TGF-beta-activated kinase 1 and MAP3K7-binding protein 1 [K04403]
  atf4a (118807890): cyclic AMP-dependent transcription factor ATF-4 [K04374]
  cacng1a (118807927): calcium channel, voltage-dependent, gamma subunit 1a [K04866]
  cacng4a (118807928): voltage-dependent calcium channel gamma-4 [K04869]
  prkcaa (118807929): protein kinase C, alpha, a isoform X1 [K02677; EC 2.7.11.13]
  118808074: protein kinase Npk [K04424; EC 2.7.11.25]
  grb2a (118808138): LOW QUALITY PROTEIN: growth factor receptor-bound protein 2a [K04364]
  tgfa (118808331): protransforming growth factor alpha isoform X1 [K08774]
  erbb3a (118808408): receptor tyrosine-protein kinase erbB-3a [K05084; EC 2.7.10.1]
  epha2a (118808468): ephrin type-A receptor 2a [K05103; EC 2.7.10.1]
  ddit3 (118808477): DNA damage-inducible transcript 3 protein [K04452]
  cacna2d2a (118808552): voltage-dependent calcium channel subunit alpha-2/delta-2a [K04859]
  118808687: serine/threonine-protein kinase 4-like [K04411]
  si:ch73-116o1.2 (118808692): ras-related protein M-Ras isoform X1 [K07831]
  map2k6 (118809070): dual specificity mitogen-activated protein kinase kinase 6 isoform X1 [K04433; EC 2.7.12.2]
  118809209: Ras-related C3 botulinum toxin substrate 1 [K04392]
  ppm1bb (118809267): protein phosphatase 1bb isoform X1 [K04461; EC 3.1.3.16]
  map3k8 (118809321): mitogen-activated protein kinase kinase kinase 8 [K04415; EC 2.7.11.25]
  cacna1g (118809456): LOW QUALITY PROTEIN: voltage-dependent T-type calcium channel subunit alpha-1G [K04854]
  cacnb4a (118809457): voltage-dependent L-type calcium channel subunit beta-4a [K04865]
  dusp3a (118809463): dual specificity protein phosphatase 3 [K17614; EC 3.1.3.16, 3.1.3.48]
  map2k4b (118809534): dual specificity mitogen-activated protein kinase kinase 4b [K04430; EC 2.7.12.2]
  ngfrb (118809686): nerve growth factor receptor b [K02583]
  erbb2 (118809704): receptor tyrosine-protein kinase erbB-2 [K05083; EC 2.7.10.1]
  mapk7 (118809727): mitogen-activated protein kinase 7 [K04464; EC 2.7.11.24]
  mapta (118809739): microtubule-associated protein tau isoform X1 [K04380]
  taok2b (118809760): serine/threonine-protein kinase TAO2 isoform X1 [K04429; EC 2.7.11.1]
  mapk8b (118809785): mitogen-activated protein kinase 8 isoform X1 [K04440; EC 2.7.11.24]
